Organism: Zooshikella ganghwensis. Proteins placed by automatic annotation (unreviewed entries).

Sub-pathway: thiamine phosphate from 4-amino-2-methyl-5-diphosphomethylpyrimidine and 4-methyl-5-(2-phosphoethyl)-thiazole
Step 1 of 1: thiamine phosphate synthase (EC 2.5.1.3). Genes: thiE (B9G39_03835, A0A4P9VHJ8)
  2-(2-carboxy-4-methylthiazol-5-yl)ethyl phosphate + 4-amino-2-methyl-5-(diphosphooxymethyl)pyrimidine + 2 H(+) = thiamine phosphate + CO2 + diphosphate [RHEA:47848]
  2-[(2R,5Z)-2-carboxy-4-methylthiazol-5(2H)-ylidene]ethyl phosphate + 4-amino-2-methyl-5-(diphosphooxymethyl)pyrimidine + 2 H(+) = thiamine phosphate + CO2 + diphosphate [RHEA:47844]
  4-methyl-5-(2-phosphooxyethyl)-thiazole + 4-amino-2-methyl-5-(diphosphooxymethyl)pyrimidine + H(+) = thiamine phosphate + diphosphate [RHEA:22328]

Sub-pathway: thiamine diphosphate from thiamine phosphate
Step 1 of 1: thiamine-phosphate kinase (EC 2.7.4.16). Genes: thiL (B9G39_04085, A0A4V1IN69)
  thiamine phosphate + ATP = thiamine diphosphate + ADP [RHEA:15913]

Not placed at a step:
Member: tRNA uracil 4-sulfurtransferase (EC 2.8.1.4). Genes: thiI (B9G39_23890, A0A4V1IP74)
  [ThiI sulfur-carrier protein]-S-sulfanyl-L-cysteine + a uridine in tRNA + 2 reduced [2Fe-2S]-[ferredoxin] + ATP + H(+) = [ThiI sulfur-carrier protein]-L-cysteine + a 4-thiouridine in tRNA + 2 oxidized [2Fe-2S]-[ferredoxin] + AMP + diphosphate [RHEA:24176]
  [ThiS sulfur-carrier protein]-C-terminal Gly-Gly-AMP + S-sulfanyl-L-cysteinyl-[cysteine desulfurase] + AH2 = [ThiS sulfur-carrier protein]-C-terminal-Gly-aminoethanethioate + L-cysteinyl-[cysteine desulfurase] + A + AMP + 2 H(+) [RHEA:43340]
Member: phosphomethylpyrimidine synthase (EC 4.1.99.17). Genes: thiC (B9G39_04660, A0A4P9VHX7)
  5-amino-1-(5-phospho-beta-D-ribosyl)imidazole + S-adenosyl-L-methionine = 4-amino-2-methyl-5-(phosphooxymethyl)pyrimidine + CO + 5'-deoxyadenosine + formate + L-methionine + 3 H(+) [RHEA:24840]
Member: thiazole synthase (EC 2.8.1.10). Genes: thiG (B9G39_04670, A0A4P9VL01)
  [ThiS sulfur-carrier protein]-C-terminal-Gly-aminoethanethioate + 2-iminoacetate + 1-deoxy-D-xylulose 5-phosphate = [ThiS sulfur-carrier protein]-C-terminal Gly-Gly + 2-[(2R,5Z)-2-carboxy-4-methylthiazol-5(2H)-ylidene]ethyl phosphate + 2 H2O + H(+) [RHEA:26297]
Other members. Genes: thiD (B9G39_11220, A0A4P9VMV9)

Pathway: thiamine diphosphate biosynthesis (cofactor biosynthesis) in Zooshikella ganghwensis.
